A KEGG organism pathway
Organism: Vibrio syngnathi (Prokaryotes > Bacteria > other Gammaproteobacteria > Vibrio)
Projected from a reference pathway through KEGG orthologs, so not all of it need apply to this organism.

[Reaction sequence 1]
(1) Acetyl-CoA + Oxaloacetate <=> Citrate. Citrate + CoA <=> Acetyl-CoA + H2O + Oxaloacetate (R00351, EC 2.3.3.1, 2.3.3.5). Catalysed by citrate synthase: gltA (K08M4_21290); 2-methylcitrate synthase: prpC (K08M4_16080).
(2) Citrate <=> Isocitrate. Citrate <=> cis-Aconitate + H2O (R01325, EC 4.2.1.3). Catalysed by aconitate hydratase 2 / 2-methylisocitrate dehydratase: acnB (K08M4_05780). Then: Isocitrate <=> cis-Aconitate + H2O (R01900, EC 4.2.1.3). Catalysed by aconitate hydratase 2 / 2-methylisocitrate dehydratase: acnB. Alternatively: Citrate <=> Isocitrate (R01324, EC 4.2.1.3). Catalysed by aconitate hydratase 2 / 2-methylisocitrate dehydratase: acnB.
(3) Isocitrate => 2-Oxoglutarate. Isocitrate + NADP+ <=> Oxalosuccinate + NADPH + H+ (R01899, EC 1.1.1.42). Catalysed by isocitrate dehydrogenase: icd2 (K08M4_10700). Then: Oxalosuccinate <=> 2-Oxoglutarate + CO2 (R00268, EC 1.1.1.42). Catalysed by isocitrate dehydrogenase: icd2. Alternatively: Isocitrate + NADP+ <=> 2-Oxoglutarate + CO2 + NADPH + H+ (R00267, EC 1.1.1.42). Catalysed by isocitrate dehydrogenase: icd2.
(4) 2-Oxoglutarate + Enzyme N6-(lipoyl)lysine => [Dihydrolipoyllysine-residue succinyltransferase] S-succinyldihydrolipoyllysine. 2-Oxoglutarate + Thiamin diphosphate <=> 3-Carboxy-1-hydroxypropyl-ThPP + CO2 (R00621, EC 1.2.4.2). Catalysed by 2-oxoglutarate dehydrogenase E1 component: sucA (K08M4_21240). Then: 3-Carboxy-1-hydroxypropyl-ThPP + Enzyme N6-(lipoyl)lysine <=> [Dihydrolipoyllysine-residue succinyltransferase] S-succinyldihydrolipoyllysine + Thiamin diphosphate (R03316, EC 1.2.4.2). Catalysed by 2-oxoglutarate dehydrogenase E1 component: sucA. Alternatively: 2-Oxoglutarate + Enzyme N6-(lipoyl)lysine <=> [Dihydrolipoyllysine-residue succinyltransferase] S-succinyldihydrolipoyllysine + CO2 (R01700, EC 1.2.4.2). Catalysed by 2-oxoglutarate dehydrogenase E1 component: sucA.
(5) [Dihydrolipoyllysine-residue succinyltransferase] S-succinyldihydrolipoyllysine <=> Succinyl-CoA + Enzyme N6-(dihydrolipoyl)lysine. Succinyl-CoA + Enzyme N6-(dihydrolipoyl)lysine <=> CoA + [Dihydrolipoyllysine-residue succinyltransferase] S-succinyldihydrolipoyllysine (R02570, EC 2.3.1.61). Catalysed by 2-oxoglutarate dehydrogenase E2 component (dihydrolipoamide succinyltransferase): sucB (K08M4_21230).
(6) Enzyme N6-(dihydrolipoyl)lysine <=> Enzyme N6-(lipoyl)lysine. Enzyme N6-(dihydrolipoyl)lysine + NAD+ <=> Enzyme N6-(lipoyl)lysine + NADH + H+ (R07618, EC 1.8.1.4). Catalysed by dihydrolipoyl dehydrogenase: K08M4_02390, K08M4_05610.
(7) Succinyl-CoA <=> Succinate. ATP + Succinate + CoA <=> ADP + Orthophosphate + Succinyl-CoA (R00405, EC 6.2.1.5). Catalysed by succinyl-CoA synthetase alpha subunit: sucD (K08M4_21210); succinyl-CoA synthetase beta subunit: sucC (K08M4_21220).
(8) Succinate <=> Fumarate. Quinone + Succinate <=> Hydroquinone + Fumarate (R02164, EC 1.3.5.1). Catalysed by succinate dehydrogenase flavoprotein subunit: sdhA (K08M4_21260); succinate dehydrogenase iron-sulfur subunit: sdhB (K08M4_21250); succinate dehydrogenase cytochrome b subunit: sdhC (K08M4_21280); succinate dehydrogenase membrane anchor subunit: sdhD (K08M4_21270); succinate dehydrogenase flavoprotein subunit: frdA (K08M4_27310); succinate dehydrogenase iron-sulfur subunit: frdB (K08M4_27320); succinate dehydrogenase subunit C: frdC (K08M4_27330); succinate dehydrogenase subunit D: frdD (K08M4_27340).
(9) Fumarate <=> (S)-Malate. (S)-Malate <=> Fumarate + H2O (R01082, EC 4.2.1.2). Catalysed by fumarate hydratase, class I: fumB (K08M4_16950); fumarate hydratase, class II: fumC (K08M4_01870).
(10) (S)-Malate <=> Oxaloacetate. (S)-Malate + NAD+ <=> Oxaloacetate + NADH + H+ (R00342, EC 1.1.1.37). Catalysed by malate dehydrogenase: mdh (K08M4_26070).

[Reaction sequence 2]
(1) Pyruvate + Thiamin diphosphate => 2-(alpha-Hydroxyethyl)thiamine diphosphate. Pyruvate + Thiamin diphosphate <=> 2-(alpha-Hydroxyethyl)thiamine diphosphate + CO2 (R00014, EC 1.2.4.1). Catalysed by pyruvate dehydrogenase E1 component: aceE (K08M4_05590).
(2) 2-(alpha-Hydroxyethyl)thiamine diphosphate + Enzyme N6-(lipoyl)lysine <=> [Dihydrolipoyllysine-residue acetyltransferase] S-acetyldihydrolipoyllysine + Thiamin diphosphate (R03270, EC 1.2.4.1). Catalysed by pyruvate dehydrogenase E1 component: aceE.
(3) [Dihydrolipoyllysine-residue acetyltransferase] S-acetyldihydrolipoyllysine <=> Acetyl-CoA + Enzyme N6-(dihydrolipoyl)lysine. Acetyl-CoA + Enzyme N6-(dihydrolipoyl)lysine <=> CoA + [Dihydrolipoyllysine-residue acetyltransferase] S-acetyldihydrolipoyllysine (R02569, EC 2.3.1.12). Catalysed by pyruvate dehydrogenase E2 component (dihydrolipoyllysine-residue acetyltransferase): aceF (K08M4_05600).
  Alternative to steps 1-3: Pyruvate => Acetyl-CoA. Pyruvate + CoA + NAD+ <=> Acetyl-CoA + CO2 + NADH + H+ (R00209, EC 1.2.1.104). Catalysed by pyruvate dehydrogenase E1 component: aceE; dihydrolipoyl dehydrogenase: K08M4_02390, K08M4_05610; pyruvate dehydrogenase E2 component (dihydrolipoyllysine-residue acetyltransferase): aceF.
(4) Enzyme N6-(dihydrolipoyl)lysine <=> Enzyme N6-(lipoyl)lysine. Reaction R07618 (K08M4_02390, K08M4_05610), as in step 6 of reaction sequence 1.

[Further reactions]
  Oxaloacetate => Phosphoenolpyruvate. ATP + Oxaloacetate <=> ADP + Phosphoenolpyruvate + CO2 (R00341, EC 4.1.1.49). Catalysed by phosphoenolpyruvate carboxykinase (ATP): pckA (K08M4_28480).

[Compounds on the reference map, across all species]
Pyruvate; Acetyl-CoA; 2-Oxoglutarate; Oxaloacetate; Succinate; Thiamin diphosphate; Phosphoenolpyruvate; Succinyl-CoA; Fumarate; (S)-Malate; Citrate; Isocitrate; cis-Aconitate; 2-(alpha-Hydroxyethyl)thiamine diphosphate; Oxalosuccinate; 3-Carboxy-1-hydroxypropyl-ThPP; Enzyme N6-(lipoyl)lysine; Enzyme N6-(dihydrolipoyl)lysine; [Dihydrolipoyllysine-residue succinyltransferase] S-succinyldihydrolipoyllysine; [Dihydrolipoyllysine-residue acetyltransferase] S-acetyldihydrolipoyllysine

The pathway described above: Citrate cycle (TCA cycle) - Vibrio syngnathi
KEGG pathway vsy00020
Class: Metabolism > Carbohydrate metabolism

The citrate cycle (TCA cycle, Krebs cycle) is an important aerobic pathway for the final steps of the oxidation of carbohydrates and fatty acids. The cycle starts with acetyl-CoA, the activated form of acetate, derived from glycolysis and pyruvate oxidation for carbohydrates and from beta oxidation of fatty acids. The two-carbon acetyl group in acetyl-CoA is transferred to the four-carbon compound of oxaloacetate to form the six-carbon compound of citrate. In a series of reactions two carbons in citrate are oxidized to CO2 and the reaction pathway supplies NADH for use in the oxidative phosphorylation and other metabolic processes. The pathway also supplies important precursor metabolites including 2-oxoglutarate. At the end of the cycle the remaining four-carbon part is transformed back to oxaloacetate. According to the genome sequence data, many organisms seem to lack genes for the full cycle, but contain genes for specific segments.

[Modules complete in this genome]
  Citrate cycle, first carbon oxidation, oxaloacetate => 2-oxoglutarate (M00010)
  Citrate cycle, second carbon oxidation, 2-oxoglutarate => oxaloacetate (M00011)
  Gluconeogenesis, oxaloacetate => fructose-6P (M00003)
  Citrate cycle (TCA cycle, Krebs cycle) (M00009)
  Pyruvate oxidation, pyruvate => acetyl-CoA (M00307)
  Methylcitrate cycle (M00982)

[Related pathways]
  Glycolysis / Gluconeogenesis; Ascorbate and aldarate metabolism; Fatty acid biosynthesis; Fatty acid degradation; Oxidative phosphorylation; Arginine biosynthesis; Alanine, aspartate and glutamate metabolism; Valine, leucine and isoleucine degradation; Tyrosine metabolism; D-Amino acid metabolism; Glyoxylate and dicarboxylate metabolism
